N(7)-methylguanine-tRNA biosynthesis in Fibroporia radiculosa

Class: tRNA modification. Proteins placed by automatic annotation (unreviewed entries).

Member: tRNA (guanine(46)-N(7))-methyltransferase (EC 2.1.1.33). Genes: TRM8 (FIBRA_06890, J4H4B5)
  guanosine(46) in tRNA + S-adenosyl-L-methionine = N(7)-methylguanosine(46) in tRNA + S-adenosyl-L-homocysteine [RHEA:42708]
Other members. Genes: FIBRA_06330 (J4GB61)
